Organism: Liquorilactobacillus mali LM596, genome GCF_009184705.1 (Bacilli); 4 of 8 orthologous groups of one pathway present.

- PdxB, 4-phosphoerythronate dehydrogenase (COG1052; EC 1.1.1.290): LM596_RS00480 (WP_010077960.1, 326 aa), LM596_RS02545 (WP_003687227.1, 328 aa), LM596_RS05850 (WP_003689565.1, 318 aa), LM596_RS06695 (WP_003690086.1, 329 aa), LM596_RS08365 (WP_003687367.1, 336 aa), LM596_RS10100 (WP_003691088.1, 320 aa)
- pdxK, Pyridoxal/pyridoxine/pyridoxamine kinase (COG2240; EC 2.7.1.35): LM596_RS00185 (WP_010077983.1, 279 aa)
- SNZ1, Pyridoxal 5'-phosphate synthase subunit PdxS (COG0214; EC 4.3.3.6): LM596_RS10005 (WP_010078165.1, 294 aa)
- SNZ2, Pyridoxal 5'-phosphate synthase subunit PdxT (glutamine amidotransferase) (COG0311; EC 4.3.3.6): LM596_RS10000 (WP_003689741.1, 190 aa)
Not found in this genome: dxs (COG1154), pdxA (COG1995), pdxJ (COG0854), pdxH (COG0259)

Pathway or system: Pyridoxal phosphate biosynthesis.
